Glycerophospholipid metabolism in Nitrosomonas nitrosa

Class: Membrane lipid metabolism. Proteins placed by automatic annotation (unreviewed entries).

Member: glycerol-3-phosphate dehydrogenase [NAD(P)(+)] (EC 1.1.1.94); glycerol-3-phosphate dehydrogenase (NAD(+)) (EC 1.1.1.8). Genes: gpsA (SAMN05421880_11399, A0A1I4Q4K1)
  sn-glycerol 3-phosphate + NAD(+) = dihydroxyacetone phosphate + NADH + H(+) [RHEA:11092]
  sn-glycerol 3-phosphate + NADP(+) = dihydroxyacetone phosphate + NADPH + H(+) [RHEA:11096]
